DTDP-L-rhamnose biosynthesis in Acidithiobacillus ferrooxidans ATCC 23270

Class: Carbohydrate biosynthesis. Proteins placed by automatic annotation (unreviewed entries).

Member: dTDP-4-dehydrorhamnose 3,5-epimerase (EC 5.1.3.13). Genes: rfbC (AFE_3294, B7JBH2)
  dTDP-4-dehydro-6-deoxy-alpha-D-glucose = dTDP-4-dehydro-beta-L-rhamnose [RHEA:16969]
Member: dTDP-4-dehydrorhamnose reductase (EC 1.1.1.133). Genes: rfbD (AFE_0442, B7J4I5)
  dTDP-beta-L-rhamnose + NADP(+) = dTDP-4-dehydro-beta-L-rhamnose + NADPH + H(+) [RHEA:21796]
